A KEGG organism pathway
Organism: Molothrus aeneus (bronzed cowbird) (Eukaryotes > Animals > Birds > Passeriformes)
Genes are placed on KEGG's reference pathway by orthology. The organism may not use every step.
Only part of this genome's gene assignments is listed here.

[Reactions]
Malonyl-[acp] methyl ester => 3-Ketoglutaryl-[acp] methyl ester. Malonyl-[acp] methyl ester + Malonyl-[acyl-carrier protein] <=> 3-Ketoglutaryl-[acp] methyl ester + CO2 + Acyl-carrier protein (R10115, EC 2.3.1.179). Catalysed by 3-oxoacyl-[acyl-carrier-protein] synthase II: OXSM (136570500).
Glutaryl-[acp] methyl ester => 3-Ketopimeloyl-[acp] methyl ester. Glutaryl-[acp] methyl ester + Malonyl-[acyl-carrier protein] <=> 3-Ketopimeloyl-[acp] methyl ester + CO2 + Acyl-carrier protein (R10119, EC 2.3.1.179). Catalysed by 3-oxoacyl-[acyl-carrier-protein] synthase II: OXSM.
Biotin => Biotinyl-5'-AMP. ATP + Biotin <=> Diphosphate + Biotinyl-5'-AMP (R01074, EC 6.3.4.10, 6.3.4.11, 6.3.4.15, 6.3.4.9). Catalysed by biotin---protein ligase: HLCS (136553789).
Biotinyl-5'-AMP => Holo-[carboxylase]. Biotinyl-5'-AMP + Apo-[carboxylase] <=> AMP + Holo-[carboxylase] (R05145, EC 6.3.4.10, 6.3.4.11, 6.3.4.15, 6.3.4.9). Catalysed by biotin---protein ligase: HLCS.
Biocytin => L-Lysine + Biotin. Biocytin + H2O <=> Biotin + L-Lysine (R01077, EC 3.5.1.12). Catalysed by biotinidase: BTD (136559665).

Name of this pathway: Biotin metabolism - Molothrus aeneus (bronzed cowbird)
KEGG pathway maen00780
Class: Metabolism > Metabolism of cofactors and vitamins
